Organism: Brassica rapa
Source: MapMan bin assignment (PLAZA 5.0)

Component (2):
BraA06t27081Z, BraA09t35961Z

Component Arp3 (2):
BraA06t24052Z, BraA08t35166Z

Component ArpC1 (3):
BraA04t17886Z, BraA03t11001Z, BraA05t20405Z

Component ArpC2 (4):
BraA04t18072Z, BraA05t20158Z, BraA07t28755Z, BraA09t39073Z

Component ArpC3 (1):
BraA09t37380Z

Component ArpC4 (1):
BraA04t16489Z

Component ArpC5 (1):
BraA06t26141Z

MapMan bin: Cytoskeleton organisation > microfilament network > actin polymerisation > Arp2/3 actin polymerization initiation complex
Identifier: 20.2.2.1
Parent bin: Cytoskeleton organisation > microfilament network > actin polymerisation
Child terms with annotated genes: Cytoskeleton organisation > microfilament network > actin polymerisation > Arp2/3 actin polymerization initiation complex > component Arp2 (2); Cytoskeleton organisation > microfilament network > actin polymerisation > Arp2/3 actin polymerization initiation complex > component Arp3 (2); Cytoskeleton organisation > microfilament network > actin polymerisation > Arp2/3 actin polymerization initiation complex > component ArpC1 (3); Cytoskeleton organisation > microfilament network > actin polymerisation > Arp2/3 actin polymerization initiation complex > component ArpC2 (4); Cytoskeleton organisation > microfilament network > actin polymerisation > Arp2/3 actin polymerization initiation complex > component ArpC3 (1); Cytoskeleton organisation > microfilament network > actin polymerisation > Arp2/3 actin polymerization initiation complex > component ArpC4 (1); Cytoskeleton organisation > microfilament network > actin polymerisation > Arp2/3 actin polymerization initiation complex > component ArpC5 (1)
